1-deoxy-D-xylulose 5-phosphate biosynthesis in Nitrosomonas ureae

Class: Metabolic intermediate biosynthesis. Proteins placed by automatic annotation (unreviewed entries).

Sub-pathway: 1-deoxy-D-xylulose 5-phosphate from D-glyceraldehyde 3-phosphate and pyruvate
Step 1 of 1: 1-deoxy-D-xylulose-5-phosphate synthase (EC 2.2.1.7). Genes: dxs (SAMN05216406_10341, A0A0S3AIZ9)
  D-glyceraldehyde 3-phosphate + pyruvate + H(+) = 1-deoxy-D-xylulose 5-phosphate + CO2 [RHEA:12605]
